Ascorbate and aldarate metabolism - Burkholderia plantarii ATCC 43733
KEGG pathway bpla00053
Organism: Burkholderia plantarii ATCC 43733 (Prokaryotes > Bacteria > Betaproteobacteria > Burkholderia)
Genes are placed on KEGG's reference pathway by orthology. The organism may not use every step.
Class: Metabolism > Carbohydrate metabolism

Reactions:
  UDP-glucose => UDP-glucuronate. UDP-glucose + H2O + 2 NAD+ <=> UDP-glucuronate + 2 NADH + 2 H+ (R00286, EC 1.1.1.22). Catalysed by UDPglucose 6-dehydrogenase: bpln_1g08770, bpln_2g06920, bpln_2g22220.
  L-Gulonate <=> L-Gulono-1,4-lactone. L-Gulono-1,4-lactone + H2O <=> L-Gulonate (R02933, EC 3.1.1.17). Catalysed by gluconolactonase: bpln_2g15750.
  L-Galactose => L-Galactono-1,4-lactone. L-Galactose + NAD+ <=> L-Galactono-1,4-lactone + NADH + H+ (R07675, EC 1.1.1.122). Catalysed by D-threo-aldose 1-dehydrogenase: bpln_2g25050.
  D-Glucuronolactone <=> D-Glucarate. D-Glucuronolactone + NAD+ + 2 H2O <=> D-Glucarate + NADH + H+ (R02957, EC 1.2.1.3). Catalysed by aldehyde dehydrogenase (NAD+): bpln_1g28420, bpln_2g16870, bpln_2g26180.
  D-Glucarate <=> 5-Dehydro-4-deoxy-D-glucarate. D-Glucarate <=> 5-Dehydro-4-deoxy-D-glucarate + H2O (R02752, EC 4.2.1.40). Catalysed by glucarate dehydratase: bpln_1g13850, bpln_2g00180.
  5-Dehydro-4-deoxy-D-glucarate <=> 2,5-Dioxopentanoate. 5-Dehydro-4-deoxy-D-glucarate <=> 2,5-Dioxopentanoate + H2O + CO2 (R02279, EC 4.2.1.41). Catalysed by 5-dehydro-4-deoxyglucarate dehydratase: bpln_2g00190, bpln_2g05190.
  2,5-Dioxopentanoate <=> 2-Oxoglutarate. 2,5-Dioxopentanoate + NADP+ + H2O <=> 2-Oxoglutarate + NADPH + H+ (R00264, EC 1.2.1.26, 1.2.1.3). Catalysed by aldehyde dehydrogenase (NAD+): bpln_1g28420, bpln_2g16870, bpln_2g26180; 2,5-dioxopentanoate dehydrogenase: bpln_2g05170, bpln_2g24620.
  D-Glucarate <=> 2-Dehydro-3-deoxy-D-glucarate. D-Glucarate <=> 2-Dehydro-3-deoxy-D-glucarate + H2O (R08056, EC 4.2.1.40). Catalysed by glucarate dehydratase: bpln_1g13850, bpln_2g00180.
  2-Dehydro-3-deoxy-L-arabinonate <=> 2,5-Dioxopentanoate. 2-Dehydro-3-deoxy-L-arabinonate <=> 2,5-Dioxopentanoate + H2O (R02278, EC 4.2.1.43). Catalysed by 2-keto-3-deoxy-L-arabinonate dehydratase: bpln_1g18020.
  D-Galacturonate => D-Galactaro-1,5-lactone. D-Galacturonate + NAD+ <=> D-Galactaro-1,5-lactone + NADH + H+ (R10841, EC 1.1.1.203). Catalysed by uronate dehydrogenase: bpln_1g09830.
  D-Galactaro-1,5-lactone <=> D-Galactaro-1,4-lactone (R10846, EC 5.4.1.4). Catalysed by D-galactarolactone isomerase: bpln_1g01070, bpln_2g15680.
  L-Arabinose <=> L-Arabinono-1,4-lactone. L-Arabinose + NAD+ <=> L-Arabinono-1,4-lactone + NADH + H+ (R01757, EC 1.1.1.376). Catalysed by L-arabinose 1-dehydrogenase: bpln_1g18010.
  L-Arabinono-1,4-lactone <=> L-Arabinonate. L-Arabinono-1,4-lactone + H2O <=> L-Arabinonate (R02526, EC 3.1.1.15). Catalysed by L-arabinonolactonase: bpln_2g09590.
  L-Arabinonate <=> 2-Dehydro-3-deoxy-L-arabinonate. L-Arabinonate <=> 2-Dehydro-3-deoxy-L-arabinonate + H2O (R02522, EC 4.2.1.25). Catalysed by L-arabonate dehydrase: bpln_1g18040.
  D-Galactarate <=> 5-Dehydro-4-deoxy-D-glucarate. D-Galactarate <=> 5-Dehydro-4-deoxy-D-glucarate + H2O (R05608, EC 4.2.1.42). Catalysed by galactarate dehydratase: bpln_2g05200; L-talarate/galactarate dehydratase: bpln_2g13430.
  L-Arabinose <=> L-Arabinono-1,4-lactone. L-Arabinose + NADP+ <=> L-Arabinono-1,4-lactone + NADPH + H+ (R10787, EC 1.1.1.376). Catalysed by L-arabinose 1-dehydrogenase: bpln_1g18010.
